UDP-alpha-D-glucuronate biosynthesis in Rhodomicrobium udaipurense

Class: Nucleotide-sugar biosynthesis. Proteins placed by automatic annotation (unreviewed entries).

Sub-pathway: UDP-alpha-D-glucuronate from UDP-alpha-D-glucose
Step 1 of 1: UDP-glucose 6-dehydrogenase (EC 1.1.1.22). Genes: JDN41_06010 (A0A8I1GFZ3)
  UDP-alpha-D-glucose + 2 NAD(+) + H2O = UDP-alpha-D-glucuronate + 2 NADH + 3 H(+) [RHEA:23596]
